Pathway: Bacterial invasion of epithelial cells - Myotis daubentonii (Daubenton's bat)
KEGG pathway mdt05100
Organism: Myotis daubentonii (Daubenton's bat) (Eukaryotes > Animals > Mammals > Chiroptera)
Projected from a reference pathway through KEGG orthologs, so not all of it need apply to this organism.
Class: Human Diseases > Infectious disease: bacterial

Many pathogenic bacteria can invade phagocytic and non-phagocytic cells and colonize them intracellularly, then become disseminated to other cells. Invasive bacteria induce their own uptake by non-phagocytic host cells (e.g. epithelial cells) using two mechanisms referred to as zipper model and trigger model. Listeria, Staphylococcus, Streptococcus, and Yersinia are examples of bacteria that enter using the zipper model. These bacteria express proteins on their surfaces that interact with cellular receptors, initiating signalling cascades that result in close apposition of the cellular membrane around the entering bacteria. Shigella and Salmonella are the examples of bacteria entering cells using the trigger model. These bacteria use type III secretion systems to inject protein effectors that interact with the actin cytoskeleton.

## Interactions and regulation (reference wiring, genes placed by orthology)
- Key: -> activation, -| inhibition, => induced expression, =| repressed expression, --- binding, -+- dissociation, ..> indirect effect, -/- lost interaction, ... state change.
- CDH1 -> CTNNB1
- CTNNB1 is linked to CTNNA2/CTNNA3/CTNNA1 and ARHGAP10 (relation type not given)
- ARHGAP10 -> ACTG1/ACTB
- CBL ubiquitinates MET
- MET phosphorylates GAB1
- GAB1 -> PIK3R3 group (PIK3R3, PIK3R1, PIK3R2, PIK3CB, PIK3CA, PIK3CD); CRK/CRKL
- PIK3R3 group -> CDC42/132231587 [CDC42]
- CDC42/132231587 [CDC42] -> WASL
- WASL -> ACTR2 group (ACTR2, ACTR3, ACTR3B, ARPC5L, ARPC5, ARPC4, ARPC3, ARPC1B, ARPC1A, ARPC2, 132242522 [ARPC1A_B])
- ACTR2 group -> ACTG1/ACTB
- CRK/CRKL -> DOCK1
- DOCK1 -> RAC1/132217017 [RAC1]
- RAC1/132217017 [RAC1] -> WASF1/WASF2
- WASF1/WASF2 -> ACTR2 group
- SRC -> HCLS1/CTTN; PTK2
- HCLS1/CTTN -> DNM1/DNM3/DNM2
- PTK2 -> BCAR1
- BCAR1 phosphorylates PXN
- PXN -> ACTG1/ACTB
- FN1 -> ITGA5/ITGB1
- ITGA5/ITGB1 -> ILK
- ILK phosphorylates PXN
- ARHGEF26 -> RHOG/132224486 [RHOG]
- RHOG/132224486 [RHOG] -> ELMO1/ELMO2/ELMO3
- ELMO1/ELMO2/ELMO3 -> DOCK1
- RHOA/132216059 [RHOA]/132240692 [RHOA] -> ACTG1/ACTB
- VCL -> ACTG1/ACTB

## Genes
- PIK3CB (132215517): phosphatidylinositol 4,5-bisphosphate 3-kinase catalytic subunit beta isoform isoform X1 [K00922; EC 2.7.1.153]
- PIK3CA (132230128): phosphatidylinositol 4,5-bisphosphate 3-kinase catalytic subunit alpha isoform isoform X1 [K00922; EC 2.7.1.153]
- PIK3CD (132231710): phosphatidylinositol 4,5-bisphosphate 3-kinase catalytic subunit delta isoform isoform X1 [K00922; EC 2.7.1.153]
- DNM1 (132212433): dynamin 1/3 [K01528; EC 3.6.5.5]
- DNM3 (132221154): dynamin 1/3 [K01528; EC 3.6.5.5]
- CTNNB1 (132215742): catenin beta-1 isoform X1 [K02105]
- PIK3R3 (132231240): phosphatidylinositol 3-kinase regulatory subunit gamma isoform X1 [K02649]
- PIK3R1 (132233575): phosphatidylinositol 3-kinase regulatory subunit alpha isoform X1 [K02649]
- PIK3R2 (132234815): phosphatidylinositol 3-kinase regulatory subunit beta [K02649]
- 132217017: Ras-related C3 botulinum toxin substrate 1 [K04392]
- RAC1 (132236015): ras-related C3 botulinum toxin substrate 1 isoform X1 [K04392]
- CDC42 (132231564): cell division control protein 42 homolog isoform X1 [K04393]
- 132231587: cell division control protein 42 [K04393]
- CRK (132218258): adapter molecule crk isoform X1 [K04438]
- CRKL (132221880): crk-like protein [K04438]
- RHOA (132215861): transforming protein RhoA [K04513]
- 132216059: Ras homolog gene family, member A [K04513]
- 132240692: Ras homolog gene family, member A [K04513]
- CLTA (132212144): clathrin light chain A [K04644]
- CLTB (132235602): clathrin light chain B [K04645]
- CLTC (132218523): clathrin heavy chain [K04646]
- CBL (132240456): E3 ubiquitin-protein ligase CBL [K04707; EC 2.3.2.27]
- MET (132242672): hepatocyte growth factor receptor isoform X1 [K05099; EC 2.7.10.1]
- CDH1 (132217424): cadherin-1 isoform X1 [K05689]
- CTNNA2 (132213161): catenin alpha-2 isoform X1 [K05691]
- CTNNA3 (132214917): catenin alpha-3 [K05691]
- CTNNA1 (132235696): catenin alpha-1 [K05691]
- ACTG1 (132219202): actin, cytoplasmic 2 [K05692]
- ACTB (132236028): actin, cytoplasmic 1 [K05692]
- VCL (132214806): vinculin isoform X1 [K05700]
- SRC (132239597): proto-oncogene tyrosine-protein kinase Src isoform X1 [K05704; EC 2.7.10.2]
- FN1 (132238200): fibronectin isoform X1 [K05717]
- ITGB1 (132243125): integrin beta-1 isoform X1 [K05719]
- PTK2 (132219787): focal adhesion kinase 1 isoform X1 [K05725; EC 2.7.10.2]
- BCAR1 (132217325): breast cancer anti-estrogen resistance protein 1 isoform X1 [K05726]
- WASF2 (132231456): actin-binding protein WASF2 isoform X1 [K05748]
- WASF1 (132237002): actin-binding protein WASF1 isoform X1 [K05753]
- ARPC5L (132212379): actin related protein 2/3 complex, subunit 5 [K05754]
- ARPC5 (132220941): actin related protein 2/3 complex, subunit 5 [K05754]
- ARPC4 (132215388): actin related protein 2/3 complex, subunit 4 [K05755]
- ARPC3 (132222080): actin related protein 2/3 complex, subunit 3 [K05756]
- ARPC1B (132232301): actin related protein 2/3 complex, subunit 1A/1B [K05757]
- ARPC1A (132232302): actin related protein 2/3 complex, subunit 1A/1B [K05757]
- 132242522: actin related protein 2/3 complex, subunit 1A/1B [K05757]
- ARPC2 (132238232): actin related protein 2/3 complex, subunit 2 [K05758]
- PXN (132221903): paxillin isoform X1 [K05760]
- HCLS1 (132230363): cortactin [K06106]
- CTTN (132241807): cortactin [K06106]
- ILK (132240917): integrin-linked protein kinase [K06272; EC 2.7.11.1]
- CAV1 (132242670): caveolin-1 isoform X1 [K06278]
- SHC1 (132220603): SHC-transforming protein 1 isoform X1 [K06279]
- ITGA5 (132227705): integrin alpha-5 [K06484]
- 132224486: Ras homolog gene family, member G [K07863]
- RHOG (132240864): Ras homolog gene family, member G [K07863]
- GAB1 (132235497): GRB2-associated-binding protein 1 isoform X1 [K09593]
- ELMO1 (132211186): engulfment and cell motility protein 1 [K12366]
- 132224935: caveolin 2 [K12958]
- CAV2 (132242668): caveolin-2 [K12958]
- CAV3 (132215129): caveolin-3 [K12959]
- DOCK1 (132214445): dedicator of cytokinesis protein 1 isoform X1 [K13708]
- MAD2L2 (132231684): mitotic spindle assembly checkpoint protein MAD2B [K13728]
- ARHGAP10 (132235479): Rho GTPase-activating protein 10 [K13736]
- SEPTIN1 (132232751): septin 1 [K13737]
- 132232615: CD2-associated protein [K13738]
- CD2AP (132237254): CD2-associated protein [K13738]
- ARHGEF26 (132230028): Rho guanine nucleotide exchange factor 26 [K13744]
- SEPTIN9 (132219150): septin 3/9/12 [K16938]
- SEPTIN3 (132225809): septin 3/9/12 [K16938]
- SEPTIN12 (132233050): septin 3/9/12 [K16938]
- SEPTIN11 (132217501): septin 6/8/11 [K16939]
- SEPTIN6 (132224978): septin 6/8/11 [K16939]
- SEPTIN8 (132235634): septin 6/8/11 [K16939]
- SEPTIN2 (132238440): septin 2 [K16942]
- ACTR2 (132213286): actin-related protein 2 [K17260]
- SHC2 (132235316): SHC-transforming protein 2 [K17447]
- SHC3 (132211802): SHC-transforming protein 3 [K17448]
- SHC4 (132237519): SHC-transforming protein 4 [K17449]
- ACTR3 (132238695): actin-related protein 3 [K18584]
- ACTR3B (132242591): actin-related protein 3 [K18584]
- ELMO2 (132239868): engulfment and cell motility protein 2 [K18985]
- ELMO3 (132217480): engulfment and cell motility protein 3 [K19241]
- DNM2 (132235052): dynamin 2 [K23484; EC 3.6.5.5]
- WASL (132242711): actin nucleation-promoting factor WASL [K23612]
